Butanoate metabolism in Pelosinus propionicus DSM 13327

Class: Lipid metabolism. Proteins placed by automatic annotation (unreviewed entries).

Member. Genes: SAMN04490355_100997 (A0A1I4IUQ4)
  butanoate + acetyl-CoA = butanoyl-CoA + acetate [RHEA:30071]
Other members. Genes: SAMN04490355_10436 (A0A1I4NA67)
